Organism: Chenopodium quinoa
Source: MapMan bin assignment (MapMan store resource 546)

Genes assigned to this bin (2):
- aur62038065-ra
- aur62038191-ra

MapMan bin: Protein homeostasis > ubiquitin-proteasome system > ubiquitin-fold protein conjugation > RUB/NEDD8 conjugation (neddylation) > RUB activating E1 heterodimer > large component ECR1
Identifier: 19.2.2.3.2.1
Parent bin: Protein homeostasis > ubiquitin-proteasome system > ubiquitin-fold protein conjugation > RUB/NEDD8 conjugation (neddylation) > RUB activating E1 heterodimer
